One subsystem of Minicystis-rosea (paromita98/RECONSTRUCTION-OF-GENOME-SCALE-METABOLIC-MODEL), a genome-scale metabolic model of Minicystis rosea: 30 reactions and 7 genes.

1. Adenosine 5'-monophosphate phosphohydrolase, EC 3.1.3.5
   H2O + AMP => Phosphate + Adenosine  (cytosol)
   KEGG R00183; MetaNetX MNXR102037

2. Adenosine aminohydrolase, EC 3.5.4.4
   H+ + H2O + Adenosine => NH3 + Inosine  (cytosol)
   Genes: NZ_CP016211_1_10764941_10763973
   KEGG R01560; MetaNetX MNXR95432

3. inosine:phosphate alpha-D-ribosyltransferase, EC 2.4.2.1
   Phosphate + Inosine <=> Ribose 1-phosphate + HYXN  (cytosol)
   Genes: NZ_CP016211_1_1709716_1709021 or NZ_CP016211_1_8798448_8799242
   KEGG R01863; MetaNetX MNXR103347

4. hypoxanthine:NAD+ oxidoreductase, EC 1.17.1.4, 1.1.1.204
   H2O + NAD + HYXN <=> H+ + NADH + XAN  (cytosol)
   Genes: NZ_CP016211_1_11431997_11434216 or NZ_CP016211_1_12475762_12473582 or NZ_CP016211_1_14297554_14296148
   KEGG R01768; MetaNetX MNXR100747

5. xanthine:NAD+ oxidoreductase, EC 1.17.1.4, 1.1.1.204
   H2O + NAD + XAN <=> H+ + NADH + Urate  (cytosol)
   Genes: NZ_CP016211_1_11431997_11434216 or NZ_CP016211_1_12475762_12473582
   KEGG R02103; MetaNetX MNXR105225

6. Deoxyinosine:orthophosphate ribosyltransferase, EC 2.4.2.2, 2.4.2.4
   Phosphate + Deoxyinosine <=> HYXN + deoxyribose-1-phosphate  (cytosol)
   Genes: NZ_CP016211_1_1277712_1276417 or NZ_CP016211_1_1709716_1709021 or NZ_CP016211_1_8798448_8799242
   KEGG R02748; MetaNetX MNXR103348

7. Deoxyguanosine:orthophosphate ribosyltransferase, EC 2.4.2.2, 2.4.2.4
   Phosphate + Deoxyguanosine <=> Guanine + deoxyribose-1-phosphate  (cytosol)
   Genes: NZ_CP016211_1_1277712_1276417 or NZ_CP016211_1_1709716_1709021 or NZ_CP016211_1_8798448_8799242
   KEGG R01969; MetaNetX MNXR103346

8. guanosine:phosphate alpha-D-ribosyltransferase, EC 2.4.2.1
   Phosphate + Guanosine <=> Ribose 1-phosphate + Guanine  (cytosol)
   Genes: NZ_CP016211_1_1709716_1709021 or NZ_CP016211_1_8798448_8799242
   KEGG R02147; MetaNetX MNXR103345

9. Adenosine:phosphate alpha-D-ribosyltransferase, EC 2.4.2.1
   Phosphate + Adenosine <=> Adenine + Ribose 1-phosphate  (cytosol)
   Genes: NZ_CP016211_1_1709716_1709021 or NZ_CP016211_1_8798448_8799242
   KEGG R01561; MetaNetX MNXR103343

10. Deoxyadenosine:orthophosphate ribosyltransferase, EC 2.4.2.1
   Phosphate + Deoxyadenosine <=> Adenine + deoxyribose-1-phosphate  (cytosol)
   Genes: NZ_CP016211_1_1709716_1709021 or NZ_CP016211_1_8798448_8799242
   KEGG R02557; MetaNetX MNXR103344

11. deoxyuridine:orthophosphate 2-deoxy-D-ribosyltransferase, EC 2.4.2.2, 2.4.2.4
   Phosphate + Deoxyuridine <=> Uracil + deoxyribose-1-phosphate  (cytosol)
   Genes: NZ_CP016211_1_1277712_1276417 or NZ_CP016211_1_1709716_1709021 or NZ_CP016211_1_8798448_8799242
   KEGG R02484; MetaNetX MNXR97818

12. purine-nucleoside:phosphate ribosyltransferase, EC 2.4.2.1
   Phosphate + Nebularine <=> Ribose 1-phosphate + Purine  (cytosol)
   Genes: NZ_CP016211_1_1709716_1709021 or NZ_CP016211_1_8798448_8799242
   KEGG R08368; MetaNetX MNXR103350

13. Cytidine-5'-monophosphate phosphohydrolase, EC 3.1.3.5
   H2O + CMP => Phosphate + Cytidine  (cytosol)
   KEGG R00511; MetaNetX MNXR102034

14. Uridine 5'-monophosphate phosphohydrolase, EC 3.1.3.5
   H2O + UMP => Phosphate + Uridine  (cytosol)
   KEGG R00963; MetaNetX MNXR102032

15. Inosine 5'-monophosphate phosphohydrolase, EC 3.1.3.5
   H2O + IMP => Phosphate + Inosine  (cytosol)
   KEGG R01126; MetaNetX MNXR102030

16. Guanosine 5'-monophosphate phosphohydrolase, EC 3.1.3.5
   H2O + GMP => Phosphate + Guanosine  (cytosol)
   KEGG R01227; MetaNetX MNXR100381

17. Thymidylate 5'-phosphohydrolase, EC 3.1.3.5
   H2O + dTMP => Phosphate + Thymidine  (cytosol)
   KEGG R01569; MetaNetX MNXR102035

18. 2'-Deoxycytidine 5'-monophosphate phosphohydrolase, EC 3.1.3.5
   H2O + dCMP => Phosphate + Deoxycytidine  (cytosol)
   KEGG R01664; MetaNetX MNXR102033

19. 2'-Deoxyguanosine 5'-monophosphate phosphohydrolase, EC 3.1.3.5
   H2O + dGMP => Phosphate + Deoxyguanosine  (cytosol)
   KEGG R01968; MetaNetX MNXR102038

20. 2'-Deoxyadenosine 5'-monophosphate phosphohydrolase, EC 3.1.3.5
   H2O + dAMP => Phosphate + Deoxyadenosine  (cytosol)
   KEGG R02088; MetaNetX MNXR102036

21. Deoxyadenosine aminohydrolase, EC 3.5.4.4
   H+ + H2O + Deoxyadenosine => NH3 + Deoxyinosine  (cytosol)
   Genes: NZ_CP016211_1_10764941_10763973
   KEGG R02556; MetaNetX MNXR97076

22. 2'-Deoxyuridine 5'-monophosphate phosphohydrolase, EC 3.1.3.5
   H2O + dUMP => Phosphate + Deoxyuridine  (cytosol)
   KEGG R02102; MetaNetX MNXR102028

23. Nicotinamide ribonucleotide phosphohydrolase, EC 3.1.3.5
   H2O + Nicotinamide ribonucleotide => Phosphate + N-Ribosylnicotinamide  (cytosol)
   KEGG R02323; MetaNetX MNXR101970

24. N-Ribosylnicotinamide:orthophosphate ribosyltransferase, EC 2.4.2.1
   Phosphate + N-Ribosylnicotinamide => H+ + Nicotinamide + Ribose 1-phosphate  (cytosol)
   Genes: NZ_CP016211_1_1709716_1709021 or NZ_CP016211_1_8798448_8799242
   KEGG R02294; MetaNetX MNXR103048

25. Xanthosine 5'-phosphate phosphohydrolase, EC 3.1.3.5
   H2O + XMP => Phosphate + Xanthosine  (cytosol)
   KEGG R02719; MetaNetX MNXR102029

26. Xanthosine:orthophosphate ribosyltransferase, EC 2.4.2.1
   Phosphate + Xanthosine => Ribose 1-phosphate + XAN  (cytosol)
   Genes: NZ_CP016211_1_1709716_1709021 or NZ_CP016211_1_8798448_8799242
   KEGG R02297; MetaNetX MNXR103349

27. Nicotinate D-ribonucleotide phosphohydrolase, EC 3.1.3.5
   H2O + Nicotinate ribonucleotide => Phosphate + Nicotinate D-ribonucleoside  (cytosol)
   KEGG R03346; MetaNetX MNXR102027

28. Nicotinate D-ribonucleoside:orthophosphate ribosyltransferase, EC 2.4.2.1
   Phosphate + Nicotinate D-ribonucleoside => H+ + Ribose 1-phosphate + Niacin  (cytosol)
   Genes: NZ_CP016211_1_1709716_1709021 or NZ_CP016211_1_8798448_8799242
   KEGG R02295; MetaNetX MNXR102011

29. 5'-ribonucleotide phosphohydrolase, EC 3.1.3.5
   H2O + 5'-Ribonucleotide => H+ + Phosphate + Ribonucleoside  (cytosol)
   KEGG R07297; MetaNetX MNXR110972

30. 5'-nucleotidase (dIMP), EC 3.1.3.5
   H2O + dIMP => Phosphate + Deoxyinosine  (cytosol)

Subsystem: adenosine nucleotides degradation II